Pathway: Glutathione metabolism - Staphylococcus ursi
KEGG pathway surs00480
Organism: Staphylococcus ursi (Prokaryotes > Bacteria > Bacilli > Staphylococcus)
The steps and any description are KEGG's general ones. This genome's genes are matched to them by orthology.
Only part of this genome's gene assignments is listed here.
Class: Metabolism > Metabolism of other amino acids

Reactions
NADP+ => NADPH. Isocitrate + NADP+ <=> 2-Oxoglutarate + CO2 + NADPH + H+ (R00267, EC 1.1.1.42). Catalysed by isocitrate dehydrogenase: icd (GZH82_06490).
NADP+ => NADPH. 6-Phospho-D-gluconate + NADP+ <=> D-Ribulose 5-phosphate + CO2 + NADPH + H+ (R01528, EC 1.1.1.44). Catalysed by 6-phosphogluconate dehydrogenase: gndA (GZH82_07420).
